Fatty acid degradation - Aciduliprofundum boonei
KEGG pathway abi00071
Organism: Aciduliprofundum boonei (Prokaryotes > Archaea > Thermoplasmatota > Aciduliprofundum)
Projected from a reference pathway through KEGG orthologs, so not all of it need apply to this organism.
Class: Metabolism > Lipid metabolism

[Reactions]
- 3-Oxohexanoyl-CoA <=> Butanoyl-CoA + Acetyl-CoA. Acetyl-CoA + Butanoyl-CoA <=> CoA + 3-Oxohexanoyl-CoA (R01177, EC 2.3.1.9). Catalysed by acetyl-CoA C-acetyltransferase: Aboo_0339.
- Acetoacetyl-CoA <=> Acetyl-CoA. 2 Acetyl-CoA <=> CoA + Acetoacetyl-CoA (R00238, EC 2.3.1.9). Catalysed by acetyl-CoA C-acetyltransferase: Aboo_0339.
- Primary alcohol <=> Aldehyde. Primary alcohol + NAD+ <=> Aldehyde + NADH + H+ (R00623, EC 1.1.1.1). Catalysed by alcohol dehydrogenase, propanol-preferring: Aboo_0352.
